EMBL GEMs Sunxiuqinia elliptica CGMCC 1 9156: Glycolysis / Gluconeogenesis
Organism: Sunxiuqinia elliptica CGMCC 1 9156
17 reactions and 26 genes.
The model file names no subsystems; reactions are grouped by the subsystem or pathway that their identifiers have in BiGG, VMH, KEGG or MetaCyc, so a group may be only a fragment of its pathway.

reaction | equation | compartment | EC | gene rule | PMID
Enolase | D-Glycerate 2-phosphate ⇌ H2O + Phosphoenolpyruvate | cytosol | 4.2.1.11 | WP_093921757.1 | -
Pyruvate kinase | ADP + H+ + Phosphoenolpyruvate → ATP + Pyruvate | cytosol | 2.7.1.40 | WP_093918834.1 or WP_093921155.1 or WP_093921369.1 | -
Glycine-cleavage complex | NAD+ + Dihydrolipolprotein → H+ + NADH + Lipoylprotein | cytosol | 1.8.1.4 | WP_093918785.1 | -
Phosphoglycerate mutase | D-Glycerate 2-phosphate ⇌ 3-Phospho-D-glycerate | cytosol | 5.4.2.12 | WP_093918673.1 or WP_093918984.1 or WP_093921590.1 | -
Phosphoglycerate kinase | 3-Phospho-D-glycerate + ATP ⇌ 3-Phospho-D-glyceroyl phosphate + ADP | cytosol | 2.7.2.3 | WP_093918272.1 | -
Glyceraldehyde-3-phosphate dehydrogenase | Glyceraldehyde 3-phosphate + NAD+ + Phosphate ⇌ 3-Phospho-D-glyceroyl phosphate + H+ + NADH | cytosol | 1.2.1.59 | WP_093919180.1 or WP_093921480.1 | -
Fructose 6-phosphate aldolase | D-Fructose 6-phosphate ⇌ Dihydroxyacetone + Glyceraldehyde 3-phosphate | cytosol | 4.1.2 | - | -
Fructose-bisphosphate aldolase | D-Fructose 1,6-bisphosphate ⇌ Dihydroxyacetone phosphate + Glyceraldehyde 3-phosphate | cytosol | 4.1.2.13 | WP_093921465.1 | -
Triose-phosphate isomerase | Dihydroxyacetone phosphate ⇌ Glyceraldehyde 3-phosphate | cytosol | 5.3.1.1 | WP_093918272.1 or WP_093921516.1 | -
Glucose-6-phosphate phosphatase | D-Glucose 6-phosphate + H2O → D-Glucose + Phosphate | cytosol | 3.1.3.9 | WP_093919705.1 | -
Hexokinase (D-glucose:ATP) | ATP + D-Glucose → ADP + D-Glucose 6-phosphate + H+ | cytosol | 2.7.1.2 | WP_093917986.1 or WP_093918591.1 or WP_093919872.1 or WP_093920030.1 or WP_093920034.1 | -
Glucose-6-phosphate isomerase | D-Glucose 6-phosphate ⇌ D-Fructose 6-phosphate | cytosol | 5.3.1.9 | WP_093918713.1 | -
Phosphofructokinase | ATP + D-Fructose 6-phosphate → ADP + D-Fructose 1,6-bisphosphate + H+ | cytosol | 2.7.1.11 | WP_093919020.1 or WP_093921413.1 | -
Phosphofructokinase (ppi-dependent | D-Fructose 6-phosphate + Diphosphate → D-Fructose 1,6-bisphosphate + H+ + Phosphate | cytosol | 2.7.1.90 | WP_093919778.1 | -
Glycogen phosphorylase | Glycogen + Phosphate → D-Glucose 1-phosphate | cytosol | - | WP_093921180.1 or WP_093921183.1 | -
Glucose-1-phosphate adenylyltransferase | ATP + D-Glucose 1-phosphate + H+ → ADPglucose + Diphosphate | cytosol | 2.7.7.27 | - | -
Glycogen synthase (ADPGlc) | ADPglucose → ADP + Glycogen + H+ | cytosol | 2.4.1.21 | WP_093917906.1 | -